Protein pupylation in Corynebacterium maris DSM 45190

Class: Protein modification. Proteins placed by automatic annotation (unreviewed entries).

Other members. Genes: pafA (B841_06805, S5SUG5)
